A KEGG organism pathway
Organism: Xenopus laevis (African clawed frog) (Eukaryotes > Animals > Amphibians > Anura) (part 2 of 2)
Genes are placed on KEGG's reference pathway by orthology. The organism may not use every step.

[Genes]
* gnrhr2.S (108712466): gonadotropin-releasing hormone II receptor [K04280]
* gnrhr1-A (373765): gonadotropin releasing hormone receptor type I [K04280]
* gnrhr.L (373823): gonadotropin releasing hormone receptor L homeolog [K04280]
* trhr3.L (108701986): thyrotropin-releasing hormone receptor [K04282]
* trhr2.S (108704068): thyrotropin-releasing hormone receptor [K04282]
* trhr.L (108718851): thyrotropin-releasing hormone receptor [K04282]
* trhr.S (373631): thyrotropin releasing hormone receptor S homeolog [K04282]
* trhr2.L (373632): thyrotropin releasing hormone receptor 2 L homeolog [K04282]
* trhr3.S (378642): thyrotropin-releasing hormone receptor [K04282]
* LOC108648264.L (108698472): growth hormone secretagogue receptor type 1 [K04284]
* ghsr.L (108717007): growth hormone secretagogue receptor type 1 [K04284]
* ghsr.S (108718095): growth hormone secretagogue receptor type 1 [K04284]
* gpr50.L (108698430): melatonin receptor type 1C-like [K04285]
* mtnr1a.S (108706613): melatonin receptor type 1A [K04285]
* mtnr1al.L (108710792): melatonin receptor type 1A X2.0 [K04285]
* mtnr1a.L (108719600): melatonin receptor type 1A [K04285]
* mtnr1al.S (121402097): melatonin receptor type 1A-like [K04285]
* gpr50.S (397808): melatonin receptor type 1C [K04285]
* mtnr1b.L (108708755): melatonin receptor type 1B [K04286]
* mtnr1b.S (108710014): melatonin receptor type 1B [K04286]
* s1pr1.S (108715691): sphingosine 1-phosphate receptor 1 [K04288]
* s1pr1.L (444659): sphingosine-1-phosphate receptor 1 L homeolog [K04288]
* lpar1.L (373591): lysophosphatidic acid receptor 1-B [K04289]
* lpar1.S (379403): lysophosphatidic acid receptor 1-A isoform X1 [K04289]
* s1pr3.S (108706998): sphingosine 1-phosphate receptor 3 [K04290]
* s1pr3.L (108714835): sphingosine 1-phosphate receptor 3 [K04290]
* lpar2.L (108711685): lysophosphatidic acid receptor 2 [K04291]
* lpar2.S (447460): lysophosphatidic acid receptor 2 S homeolog [K04291]
* s1pr2.L (108711696): sphingosine 1-phosphate receptor 2 [K04292]
* s1pr2.S (108713332): sphingosine 1-phosphate receptor 2 [K04292]
* s1pr4.L (108696833): sphingosine 1-phosphate receptor 4 [K04293]
* s1pr4.S (108703677): sphingosine 1-phosphate receptor 4 [K04293]
* lpar3.L (108714179): lysophosphatidic acid receptor 3 [K04294]
* lpar3.S (108715493): lysophosphatidic acid receptor 3 isoform X1 [K04294]
* s1pr5.L (108710157): sphingosine 1-phosphate receptor 1 [K04295]
* s1pr5.S (108713337): sphingosine 1-phosphate receptor 1 [K04295]
* ltb4r.S (108706438): leukotriene B4 receptor 1 [K04296]
* ltb4r.L (108714995): leukotriene B4 receptor 1-like isoform X1 [K04296]
* ltb4r2.S (108707034): leukotriene B4 receptor 2 [K04297]
* ltb4r2.L (108714986): leukotriene B4 receptor 2-like [K04297]
* p2ry14.L (108716361): P2Y purinoceptor 14 [K04299]
* p2ry14.S (108717587): P2Y purinoceptor 14 [K04299]
* mas1.S (108712474): mas-related G-protein coupled receptor member H [K04303]
* rxfp1.L (108699196): relaxin receptor 1 [K04306]
* rxfp1.S (108706645): relaxin receptor 1 [K04306]
* 108704519: relaxin receptor 2 isoform X1 [K04307]
* rxfp2.L (108707565): relaxin receptor 2 isoform X1 [K04307]
* rxfp2.S (108709014): relaxin receptor 2 [K04307]
* prlhr.L (108696952): prolactin-releasing peptide receptor [K04314]
* prlhr.S (108697912): prolactin-releasing peptide receptor [K04314]
* 108699264: prolactin-releasing peptide receptor-like [K04314]
* 108705581: prolactin-releasing peptide receptor [K04314]
* 108711525: prolactin-releasing peptide receptor [K04314]
* XB982628.S (108712784): prolactin-releasing peptide receptor [K04314]
* mchr1.L (108701660): melanin-concentrating hormone receptor 1 [K04320]
* mchr1.2.L (108702058): melanin-concentrating hormone receptor 1 [K04320]
* mchr1.S (108702317): melanin-concentrating hormone receptor 1-like [K04320]
* mchr1.2.S (108702428): melanin-concentrating hormone receptor 1 [K04320]
* LOC101734133.L (108711580): melanin-concentrating hormone receptor 1 [K04320]
* 108712738: melanin-concentrating hormone receptor 1 [K04320]
* cysltr1.L (108698471): cysteinyl leukotriene receptor 1 [K04322]
* cysltr1.S (108700552): cysteinyl leukotriene receptor 1 [K04322]
* XB5844514.L (108717053): cysteinyl leukotriene receptor 2 [K04322]
* XB5844514.S (108717583): cysteinyl leukotriene receptor 2 [K04322]
* calcr.L (108718840): calcitonin gene-related peptide type 1 receptor isoform X1 [K04576]
* calcr.S (108719901): calcitonin gene-related peptide type 1 receptor isoform X1 [K04576]
* calcrl.L (379898): calcitonin gene-related peptide type 1 receptor precursor [K04577]
* crhr1.2.L (108700863): corticotropin-releasing factor receptor 1 [K04578]
* crhr1.2.S (373580): corticotropin-releasing factor receptor 1 precursor [K04578]
* crhr2.L (108718463): corticotropin-releasing factor receptor 2-like isoform X2 [K04579]
* crhr2.S (378608): corticotropin-releasing factor receptor 2 precursor [K04579]
* gipr.L (108698511): gastric inhibitory polypeptide receptor [K04580]
* gipr.S (108700559): gastric inhibitory polypeptide receptor [K04580]
* glp1r.L (108716520): glucagon-like peptide 1 receptor [K04581]
* glp1r.S (108717378): glucagon-like peptide 1 receptor [K04581]
* glp2r.L (108701188): glucagon-like peptide 2 receptor isoform X2 [K04582]
* glp2r.S (108702228): glucagon-like peptide 2 receptor [K04582]
* LOC100487239.L (108701904): glucagon receptor [K04583]
* gcgr.L (373838): glucagon receptor L homeolog precursor [K04583]
* crhr1.S (108702557): parathyroid hormone/parathyroid hormone-related peptide receptor isoform X1 [K04585]
* pth1r.L (108718686): parathyroid hormone/parathyroid hormone-related peptide receptor [K04585]
* pth1r.S (108719800): parathyroid hormone/parathyroid hormone-related peptide receptor [K04585]
* pth2r.L (108701870): parathyroid hormone 2 receptor [K04586]
* pth2r.S (108702415): parathyroid hormone 2 receptor [K04586]
* adcyap1r1.L (108718462): pituitary adenylate cyclase-activating polypeptide type I receptor isoform X1 [K04587]
* adcyap1r1.S (373615): adenylate cyclase activating polypeptide 1 (pituitary) receptor type I S homeolog precursor [K04587]
* sctr.L (101027265): secretin receptor L homeolog precursor [K04588]
* sctr.S (108702878): secretin receptor isoform X1 [K04588]
* ghrhr (101101700): growth hormone-releasing hormone receptor precursor [K04589]
* 108702363: vasoactive intestinal polypeptide receptor [K04589]
* vipr1.L (108718705): vasoactive intestinal polypeptide receptor [K04589]
* 108719808: vasoactive intestinal polypeptide receptor [K04589]
* vipr2.L (108718633): vasoactive intestinal polypeptide receptor 2 isoform X2 [K04590]
* vipr2.S (108719664): vasoactive intestinal polypeptide receptor 2 [K04590]
* grm1.L (108716694): metabotropic glutamate receptor 1 isoform X1 [K04603]
* grm1.S (108717837): metabotropic glutamate receptor 1 isoform X1 [K04603]
* grm5.L (108707585): metabotropic glutamate receptor 5 isoform X1 [K04604]
* grm5.S (108710022): metabotropic glutamate receptor 5 isoform X4 [K04604]
* grm2.L (108714614): metabotropic glutamate receptor 2 [K04605]
* grm2.S (108715835): metabotropic glutamate receptor 2 isoform X1 [K04605]
* grm3.L (108711210): metabotropic glutamate receptor 3 isoform X1 [K04606]
* grm3.S (108713057): metabotropic glutamate receptor 3 [K04606]
* grm4.S (108709442): metabotropic glutamate receptor 4 isoform X1 [K04607]
* grm8l.S (108700296): metabotropic glutamate receptor 6 [K04608]
* grm7.L (108713576): metabotropic glutamate receptor 7 [K04609]
* grm7.S (108715851): metabotropic glutamate receptor 7 [K04609]
* grm8.L (108711155): metabotropic glutamate receptor 8 isoform X2 [K04610]
* grm8.S (108712357): metabotropic glutamate receptor 8 [K04610]
* gabbr1.L (100653499): gamma-aminobutyric acid type B receptor subunit 1 isoform X2 [K04615]
* gabbr1.S (108700211): gamma-aminobutyric acid type B receptor subunit 1 isoform X2 [K04615]
* gabbr2.S (733216): gamma-aminobutyric acid type B receptor subunit 2 [K04615]
* gpr156.S (108709296): probable G-protein coupled receptor 156 [K04617]
* chrna1.L (379288): acetylcholine receptor subunit alpha-1-A precursor [K04803]
* chrna1.2.L (444296): cholinergic receptor, nicotinic, alpha 1 (muscle), gene 2 L homeolog precursor [K04803]
* chrna2.L (108717255): neuronal acetylcholine receptor subunit alpha-2 [K04804]
* chrna2.S (108718306): neuronal acetylcholine receptor subunit alpha-2 [K04804]
* chrna3.L (108710282): neuronal acetylcholine receptor subunit alpha-3 [K04805]
* chrna3.S (108712339): neuronal acetylcholine receptor subunit alpha-3 [K04805]
* chrna4.L (108702037): neuronal acetylcholine receptor subunit alpha-4 [K04806]
* chrna4.S (108702656): neuronal acetylcholine receptor subunit alpha-4 [K04806]
* chrna5.S (108712962): neuronal acetylcholine receptor subunit alpha-5-like [K04807]
* chrna5.L (446384): cholinergic receptor nicotinic alpha 5 subunit L homeolog precursor [K04807]
* chrna6.L (108711314): neuronal acetylcholine receptor subunit alpha-6 [K04808]
* 108706777: neuronal acetylcholine receptor subunit alpha-7 isoform X1 [K04809]
* chrna7.L (108711357): neuronal acetylcholine receptor subunit alpha-7 [K04809]
* chrna7.S (108712944): neuronal acetylcholine receptor subunit alpha-7 isoform X3 [K04809]
* LOC100487782.L (108719663): neuronal acetylcholine receptor subunit alpha-7 [K04809]
* chrna9.L (108719593): neuronal acetylcholine receptor subunit alpha-9 [K04810]
* chrna10.L (108707772): neuronal acetylcholine receptor subunit alpha-10 [K04811]
* chrna10.S (108709055): neuronal acetylcholine receptor subunit alpha-10 [K04811]
* chrnb1.L (398048): acetylcholine receptor subunit beta isoform X2 [K04812]
* chrnb2.S (495135): cholinergic receptor nicotinic beta 2 subunit S homeolog precursor [K04813]
* chrnb3.S (108706780): neuronal acetylcholine receptor subunit beta-3 isoform X2 [K04814]
* chrnb3.L (380344): cholinergic receptor, nicotinic beta 3 L homeolog [K04814]
* chrnb4.L (108711270): neuronal acetylcholine receptor subunit beta-4 [K04815]
* chrnb4.S (108712338): neuronal acetylcholine receptor subunit beta-4 [K04815]
* chrnd.L (444847): acetylcholine receptor subunit delta precursor [K04816]
* chrne.L (386670): acetylcholine receptor subunit epsilon precursor [K04817]
* chrng.L (386669): acetylcholine receptor subunit gamma precursor [K04818]
* 108705428: trace amine-associated receptor 4 [K05051]
* taar3.L (108705429): trace amine-associated receptor 4 [K05051]
* LOC100487949.L (108705430): trace amine-associated receptor 4 [K05051]
* taar1.L (108705435): trace amine-associated receptor 1 [K05051]
* LOC100497949.L (108705437): trace amine-associated receptor 4-like [K05051]
* nmur1.L (108704670): neuromedin-U receptor 1 [K05052]
* nmur1.S (108718041): neuromedin-U receptor 1 [K05052]
* nmur2.L (108710789): neuromedin-U receptor 2 [K05053]
* nmur2.S (108712449): neuromedin-U receptor 2 [K05053]
* mchr2.L (108716859): melanin-concentrating hormone receptor 2 [K05054]
* mchr2.S (108717958): melanin-concentrating hormone receptor 2 [K05054]
* lepr.L (108713528): leptin receptor [K05062]
* lepr.S (734227): leptin receptor [K05062]
* ghr.S (108707301): growth hormone receptor [K05080]
* ghr.L (398153): growth hormone receptor precursor [K05080]
* prlr.L (373618): prolactin receptor precursor [K05081]
* prlr.S (373812): prolactin receptor [K05081]
* gabra3.L (100653496): gamma-aminobutyric acid receptor subunit alpha-3 [K05175]
* gabra5.S (100653497): gamma-aminobutyric acid receptor subunit alpha-5 [K05175]
* gabra6.S (100653498): gamma-aminobutyric acid receptor subunit alpha-6 isoform X2 [K05175]
* gabra1.L (100653509): gamma-aminobutyric acid receptor subunit alpha-1 [K05175]
* gabra2.L (108698230): gamma-aminobutyric acid receptor subunit alpha-2 [K05175]
* gabra5.L (108708433): gamma-aminobutyric acid receptor subunit alpha-5 [K05175]
* gabra1.S (108712273): gamma-aminobutyric acid receptor subunit alpha-1 [K05175]
* gabra2.S (447255): gamma-aminobutyric acid (GABA) A receptor, apha 2 S homeolog precursor [K05175]
* gabrb1.L (108698238): gamma-aminobutyric acid receptor subunit beta-1 [K05181]
* gabrb1.S (108706580): gamma-aminobutyric acid receptor subunit beta-1 [K05181]
* gabrb3.L (108708432): gamma-aminobutyric acid receptor subunit beta-3 [K05181]
* gabrb3.S (108709724): gamma-aminobutyric acid receptor subunit beta-3 [K05181]
* gabrb2.L (108710851): gamma-aminobutyric acid receptor subunit beta-2 isoform X1 [K05181]
* gabrb2.S (121402115): gamma-aminobutyric acid receptor subunit beta-2-like [K05181]
* gabrd.L (108696543): gamma-aminobutyric acid receptor subunit delta [K05184]
* gabrg2.L (101027269): gamma-aminobutyric acid A receptor subunit gamma-2 precursor [K05186]
* gabrg3.L (108708434): gamma-aminobutyric acid receptor subunit gamma-3 [K05186]
* gabrg3.S (108709725): gamma-aminobutyric acid receptor subunit gamma-3 [K05186]
* gabrg2.S (108712645): gamma-aminobutyric acid receptor subunit gamma-2 isoform X1 [K05186]
* XB5799637.L (108696973): gamma-aminobutyric acid receptor subunit pi isoform X2 [K05189]
* gabrp.L (108710232): gamma-aminobutyric acid receptor subunit pi [K05189]
* gabrr1.L (100653500): gamma-aminobutyric acid receptor subunit rho-1 [K05190]
* gabrr2.S (100653501): gamma-aminobutyric acid receptor subunit rho-2 [K05190]
* gabrr3.L (100653502): gamma-aminobutyric acid receptor subunit rho-3 [K05190]
* gabrr3.S (108709074): gamma-aminobutyric acid receptor subunit rho-3 [K05190]
* gabrr2.L (108716345): gamma-aminobutyric acid receptor subunit rho-2 [K05190]
* gabrr1.S (108717563): gamma-aminobutyric acid receptor subunit rho-1-like [K05190]
* LOC100496398.L (108698283): gamma-aminobutyric acid receptor subunit beta-4 [K05192]
* 108700058: uncharacterized protein LOC108700058 isoform X2 [K05192]
* glra1.L (108710191): glycine receptor subunit alphaZ1 [K05193]
* glra1.S (108712269): glycine receptor subunit alphaZ1 isoform X1 [K05193]
* glra2.L (108707918): glycine receptor subunit alpha-2 isoform X1 [K05194]
* glra2.S (108709195): glycine receptor subunit alpha-2 isoform X2 [K05194]
* glra3.L (108698910): glycine receptor subunit alpha-3 [K05195]
* glra3.S (108706626): glycine receptor subunit alpha-3 [K05195]
* glrb.L (108699230): glycine receptor subunit beta [K05196]
* glrb.S (108706646): glycine receptor subunit beta [K05196]
* gria1.L (100294513): glutamate receptor, ionotropic, AMPA 1 L homeolog precursor [K05197]
* gria1.S (108712610): glutamate receptor 1 isoform X3 [K05197]
* gria2.S (100294514): glutamate receptor 2 [K05198]
* gria2.L (108699208): glutamate receptor 2 isoform X1 [K05198]
* gria3.L (100294516): glutamate receptor, ionotropic, AMPA 3 L homeolog precursor [K05199]
* gria3.S (108700073): glutamate receptor 3 isoform X1 [K05199]
* gria4.L (100294517): glutamate receptor, ionotropic, AMPA 4 L homeolog precursor [K05200]
* gria4.S (108709985): glutamate receptor 4 isoform X1 [K05200]
* grik1.L (100301967): glutamate receptor ionotropic, kainate 1 isoform X1 [K05201]
* 108707425: glutamate receptor ionotropic, kainate 1 isoform X3 [K05201]
* grik2.L (100294518): glutamate receptor, ionotropic, kainate 2 L homeolog [K05202]
* grik2.S (378603): glutamate receptor ionotropic, kainate 2 isoform X1 [K05202]
* grik3.S (100301977): glutamate receptor ionotropic, kainate 3 [K05203]
* grik3.L (108707504): glutamate receptor ionotropic, kainate 3 [K05203]
* grik4.L (100301969): glutamate receptor ionotropic, kainate 4 isoform X1 [K05204]
* grik4.S (108697603): glutamate receptor ionotropic, kainate 4 [K05204]
* grik5.L (100301970): glutamate receptor ionotropic, kainate 5 [K05205]
* grik5.S (108697761): glutamate receptor ionotropic, kainate 5 isoform X1 [K05205]
* grid1.L (100301973): glutamate receptor ionotropic, delta-1 isoform X1 [K05206]
* grid1.S (108703354): glutamate receptor ionotropic, delta-1 isoform X1 [K05206]
* grid2.S (100301974): glutamate receptor ionotropic, delta-2 isoform X2 [K05207]
* 108704460: glutamate receptor ionotropic, delta-2-like isoform X1 [K05207]
* grin1.S (108699855): glutamate receptor ionotropic, NMDA 1-like isoform X5 [K05208]
* grin1.L (397953): glutamate receptor ionotropic, NMDA 1 isoform 1 precursor [K05208]
* grin2a.S (100126660): glutamate receptor ionotropic, NMDA 2A-like [K05209]
* grin2a.L (100127346): glutamate receptor ionotropic, NMDA 2A precursor [K05209]
* nr2b (100126610): glutamate receptor ionotropic, NMDA 2B precursor [K05210]
* grin2b.L (100127347): glutamate receptor, ionotropic, N-methyl D-aspartate 2B L homeolog precursor [K05210]
* grin2c.L (108701104): glutamate receptor ionotropic, NMDA 2C isoform X1 [K05211]
* grin2c.S (108702800): glutamate receptor ionotropic, NMDA 2C [K05211]
* grin2d.L (100126609): glutamate receptor ionotropic, NMDA 2D [K05212]
* grin2d.S (108697266): glutamate receptor ionotropic, NMDA 2D [K05212]
* grin3a.S (108704808): LOW QUALITY PROTEIN: glutamate receptor ionotropic, NMDA 3A [K05213]
* grin3a.L (108713682): glutamate receptor ionotropic, NMDA 3A [K05213]
* grin3b.L (108696112): glutamate receptor ionotropic, NMDA 3B [K05214]
* grin3b.S (108706848): glutamate receptor ionotropic, NMDA 3B [K05214]
* p2rx1.L (108708358): P2X purinoceptor 1 isoform X2 [K05215]
* p2rx1.S (108708940): P2X purinoceptor 1 [K05215]
* p2rx2.S (108707054): P2X purinoceptor 2-like [K05216]
* p2rx2.L (108715297): P2X purinoceptor 2 [K05216]
* p2rx4.L (398206): purinergic receptor P2X, ligand gated ion channel, 4 L homeolog [K05218]
* p2rx5.L (108707930): P2X purinoceptor 5 isoform X1 [K05219]
* p2rx5.S (108709191): P2X purinoceptor 5 [K05219]
* p2rx7.L (398286): purinergic receptor P2X, ligand gated ion channel, 7 L homeolog [K05220]
* trpv1.S (100462763): transient receptor potential cation channel, subfamily V, member 1 S homeolog [K05222]
* trpv1.L (108707929): transient receptor potential cation channel subfamily V member 1 isoform X1 [K05222]
* nmb.L (108711279): neuromedin-B-like [K05223]
* nmb.S (378672): neuromedin-B precursor [K05223]
* grp.L (108697117): gastrin-releasing peptide [K05224]
* grp.S (108706458): gastrin-releasing peptide [K05224]
* apln.S (100037057): apelin S homeolog precursor [K05225]
* apln.L (100037249): apelin L homeolog precursor [K05225]
* cck.S (378611): cholecystokinin A preproprotein [K05226]
* cck.L (378612): cholecystokinin B preproprotein [K05226]
* edn3.L (100036807): endothelin-3 L homeolog precursor [K05227]
* edn3.S (108702637): endothelin-3 isoform X1 [K05227]
* pomc.S (373802): pro-opiomelanocortin B precursor [K05228]
* pomc.L (380532): pro-opiomelanocortin A precursor [K05228]
* pmch.L (100381157): pro-MCH [K05229]
* pmch.S (108712493): pro-MCH [K05229]
* npy.S (397763): pro-neuropeptide Y precursor [K05232]
* npy.L (780752): neuropeptide Y L homeolog precursor [K05232]
* pyy.L (108701982): peptide YY [K05233]
* pyy.S (108702368): peptide YY [K05233]
* nts.L (108711050): neurotensin/neuromedin N [K05235]
* nts.S (444579): neurotensin precursor [K05235]
* sst.S (398676): somatostatin, gene 1 S homeolog precursor [K05237]
* sst.L (399212): somatostatin precursor [K05237]
* 108720096: uncharacterized protein LOC108720096 isoform X2 [K05239]
* tac1.L (735077): tachykinin precursor 1 L homeolog precursor [K05239]
* tac1.S (735203): uncharacterized protein LOC735203 precursor [K05239]
* tac3.S (108709129): tachykinin-3 [K05240]
* avp.L (108696258): vasotocin-neurophysin VT [K05242]
* avp.S (108705783): vasotocin-neurophysin VT [K05242]
* oxt.L (108696251): mesotocin-neurophysin MT [K05243]
* oxt.S (108705793): mesotocin-neurophysin MT [K05243]
* gal.2.L (100233222): galanin prepropeptide, gene 2 L homeolog precursor [K05244]
* gal.2.S (108697793): galanin peptides [K05244]
* gal.L (108713622): galanin peptides isoform X2 [K05244]
* gal.S (108714912): galanin peptides [K05244]
* hcrt.L (108700748): orexin [K05246]
* hcrt.S (108702460): orexin [K05246]
* npff.L (108708644): pro-FMRFamide-related neuropeptide FF [K05247]
* npff.S (108709901): pro-FMRFamide-related neuropeptide FF [K05247]
* uts2.S (101101702): urotensin 2 S homeolog precursor [K05248]
* uts2.L (108697021): urotensin-2 [K05248]
* nmu.S (106557440): neuromedin-U [K05249]
* nmu.L (108698477): neuromedin-U isoform X1 [K05249]
* fshb.S (108715063): follitropin subunit beta [K05250]
* fshb.L (407843): follicle stimulating hormone subunit beta L homeolog precursor [K05250]
* tshb.S (100381085): thyrotropin subunit beta [K05251]
* tshb.L (108707690): thyrotropin subunit beta [K05251]
* gnrh2.L (108697134): progonadoliberin-2 [K05252]
* gnrh1.L (108710621): progonadoliberin-1 [K05252]
* trh.S (373666): pro-thyrotropin-releasing hormone-B precursor [K05253]
* trh.L (397780): pro-thyrotropin-releasing hormone-A isoform X1 [K05253]
* ghrl.L (101027294): ghrelin precursor [K05254]
* crh.S (100337608): corticotropin releasing hormone S homeolog precursor [K05256]
* crh.L (100337609): corticoliberin precursor [K05256]
* crh.2.L (108719276): corticoliberin-like [K05256]
* ucn3.L (108710598): urocortin-3 [K05257]
* ucn3.S (445842): urocortin-3 precursor [K05257]
* gip.S (100036829): gastric inhibitory polypeptide S homeolog precursor [K05258]
* gip.L (100037247): gastric inhibitory polypeptide precursor [K05258]
* gcg.2.L (108707742): pro-glucagon [K05259]
* gcg.L (373686): glucagon-1 precursor [K05259]
* gcg.S (379477): glucagon-2 precursor [K05259]
* adcyap1.S (108695259): glucagon family neuropeptides isoform X1 [K05262]
* adcyap1.L (398136): adenylate cyclase activating polypeptide 1 (pituitary) L homeolog precursor [K05262]
* sct.S (101027264): secretin precursor [K05263]
* vip.S (108717546): VIP peptides [K05264]
* vip.L (373781): VIP peptides precursor [K05264]
* mlnr.L (108707753): motilin receptor [K05266]
* npb.L (108701999): neuropeptide B [K05267]
* 108695308: neuropeptides B/W receptor type 1 [K05268]
* npbwr2.L (108718792): neuropeptides B/W receptor type 1 [K05268]
* prlh2.S (108705266): uncharacterized protein LOC108705266 [K05269]
* prlh2.L (779074): prolactin-releasing peptide [K05269]
* lep.L (108711253): leptin [K05424]
* lep.S (734226): leptin precursor [K05424]
* gh2.S (373617): somatotropin-B precursor [K05438]
* gh1.L (378580): somatotropin-A-like [K05438]
* gh1.S (399154): growth hormone 1 S homeolog precursor [K05438]
* 108695906: prolactin-2 [K05439]
* prl.2.S (108697263): prolactin-2 [K05439]
* prl.L (446320): prolactin, gene 1 L homeolog [K05439]
* prl.S (734391): uncharacterized protein LOC734391 [K05439]
* thra.S (108702484): thyroid hormone receptor alpha-B isoform X1 [K05547]
* thra.L (397942): thyroid hormone receptor alpha-A isoform X1 [K05547]
* tspo.L (379917): translocator protein L homeolog [K05770]
* nr3c1.S (378598): glucocorticoid receptor-like [K05771]
* nr3c1.L (397897): glucocorticoid receptor [K05771]
* drd1c.L (108696195): D(1C) dopamine receptor-like [K05840]
* drd1c.S (108697928): D(1C) dopamine receptor [K05840]
* drd5.L (108698033): D(1B) dopamine receptor-like [K05840]
* drd5.S (108705891): D(1B) dopamine receptor [K05840]
* iappl.S (108712242): islet amyloid polypeptide [K08039]
* 121401150: islet amyloid polypeptide-like [K08039]
* thrb.S (397734): thyroid hormone receptor beta-B [K08362]
* thrb.L (779054): thyroid hormone receptor beta-A [K08362]
* kiss1r.L (108696164): G-protein coupled receptor 54 [K08374]
* kissr1b.S (108704875): G-protein coupled receptor 54 [K08374]
* kiss1r.S (108706208): G-protein coupled receptor 54 [K08374]
* kissr2.L (108713653): G-protein coupled receptor 54 [K08374]
* kissr1b.L (108714648): G-protein coupled receptor 54 [K08374]
* kissr2.S (108715096): G-protein coupled receptor 54 [K08374]
* npffr2.S (108706159): neuropeptide FF receptor 2 [K08375]
* npffr2.L (108711119): neuropeptide FF receptor 2 isoform X2 [K08375]
* npsr1.L (108718506): neuropeptide S receptor [K08376]
* npbwr1.L (108702049): neuropeptides B/W receptor type 2 [K08377]
* npbwr1.S (108702667): neuropeptides B/W receptor type 2 [K08377]
* prfprl2.L (108710313): pyroglutamylated RF-amide peptide receptor [K08378]
* qrfpr.L (108710602): pyroglutamylated RF-amide peptide receptor [K08378]
* qrfprl2.S (108712295): pyroglutamylated RF-amide peptide receptor [K08378]
* qrfpr.S (779024): pyroglutamylated RF-amide peptide receptor [K08378]
* 108706206: P2Y purinoceptor 8-like [K08386]
* p2ry8.L (108707980): P2Y purinoceptor 8 [K08386]
* p2ry8.S (108709069): P2Y purinoceptor 8 [K08386]
* 108709070: P2Y purinoceptor 8-like isoform X1 [K08386]
* 121399633: P2Y purinoceptor 8-like [K08386]
* p2ry11.S (100127246): purinergic receptor P2Y, G-protein coupled, 11 S homeolog [K08387]
* p2ry11.L (734177): P2Y purinoceptor 11-like [K08387]
* p2ry13.L (446813): purinergic receptor P2Y, G-protein coupled, 13 L homeolog [K08388]
* rxfp3.S (108707319): relaxin-3 receptor 1 [K08397]
* rxfp3.L (108718418): relaxin-3 receptor 1 [K08397]
* rxfp4.L (108699604): relaxin-3 receptor 2 [K08398]
* rxfp4.S (108700614): relaxin-3 receptor 2 [K08398]
* lhb.L (373843): luteinizing hormone subunit beta L homeolog precursor [K08521]
* cga.S (378681): glycoprotein hormones alpha chain [K08522]
* cga.L (432256): glycoprotein hormones, alpha polypeptide L homeolog precursor [K08522]
* agt.L (108716126): angiotensinogen [K09821]
* agt.S (108717410): angiotensinogen [K09821]
* calcb.L (108713444): calcitonin isoform X1 [K12332]
* calcb.S (108715309): calcitonin isoform X1 [K12332]
* adm5.L (108696785): uncharacterized protein LOC108696785 [K12333]
* 108697830: pro-adrenomedullin [K12333]
* adm.L (108713745): pro-adrenomedullin [K12333]
* adm.S (108715275): pro-adrenomedullin [K12333]
* pdyn.L (403367): prodynorphin L homeolog [K15840]
* pdyn.S (403368): prodynorphin S homeolog precursor [K15840]
* edn1.S (100036806): endothelin 1 S homeolog precursor [K16366]
* edn1.L (100158354): endothelin 1 L homeolog precursor [K16366]
* edn2.S (108709531): endothelin-2 [K16367]
* pgrmc1.L (443850): progesterone receptor membrane component 1 L homeolog [K17278]
* pgrmc2.L (447561): progesterone receptor membrane component 2 L homeolog [K17278]
* pgrmc2.S (734830): uncharacterized protein LOC734830 [K17278]
* penk.S (108695313): proenkephalin-A-A [K18832]
* penk.L (495184): proenkephalin-A-B preproprotein [K18832]
* insl3.S (108703714): insulin-like 3 [K21999]
* insl3.L (108713404): insulin-like 3 [K21999]
* rln3.S (108703452): relaxin-3 [K22000]
* rflb.S (108705369): relaxin-3 [K22000]
* 108710643: relaxin-3 isoform X2 [K22000]
* rflb.L (108714264): prorelaxin H2 [K22000]
* insl5.L (108714216): insulin-like peptide INSL5 [K22001]
* insl5.S (108715522): insulin-like peptide INSL5 [K22001]
* kiss1.S (100316928): kisspeptin S homeolog precursor [K23140]
* npw.L (108702062): uncharacterized protein LOC108702062 [K23141]
* ucn1.S (108718338): UI [K23142]
* ucn1.L (445843): urocortin 1 L homeolog precursor [K23142]
* pth2.S (108697991): uncharacterized protein LOC108697991 [K23143]
* uts2b.L (101101703): urotensin 2B L homeolog precursor [K24267]
* adm2.L (108711259): protein ADM2 [K25343]
* apela.L (108704959): apelin receptor early endogenous ligand [K25355]
* apela.S (108706639): apelin receptor early endogenous ligand [K25355]
* lypd6.L (108701323): Ly-6/uPAR domain-containing protein 6 [K25367]
* lypd6.S (108702953): Ly-6/uPAR domain-containing protein 6 [K25367]
* lypd6b.L (108701322): Ly-6/uPAR domain-containing protein 6B [K25368]
* lypd6b.S (108702952): Ly-6/uPAR domain-containing protein 6B [K25368]
* gpha2.L (108713884): glycoprotein hormone alpha-2 [K25483]
* gphb5.L (108698818): glycoprotein hormone beta-5 [K25484]
* nms.L (108707727): neuromedin-S-like [K25690]
* nps.L (108695749): neuropeptide S-like [K25691]
* npvf.L (108718490): growth hormone-releasing peptides [K25692]
* npvf.S (108719682): growth hormone-releasing peptides [K25692]
* qrfp.S (108700646): orexigenic neuropeptide QRFP [K25693]
* qrfp.L (121396874): orexigenic neuropeptide QRFP-like [K25693]
* spx.L (108710698): spexin prohormone 1 isoform X2 [K25694]
* spx.S (108712436): spexin prohormone 1 isoform X1 [K25694]
* 121402843: spexin prohormone 1-like [K25694]
* vgf.S (108703510): neurosecretory protein VGF [K25695]
* vgf.L (108711739): neurosecretory protein VGF [K25695]
* pnoc.L (108717247): prepronociceptin [K25696]
* pnoc.S (108717610): proenkephalin-A [K25696]
* paqr9.L (108717069): membrane progestin receptor epsilon [K26170]
* paqr9.S (108718140): membrane progestin receptor epsilon [K26170]
* ogfr.L (108702031): opioid growth factor receptor [K27951]
* ogfrl1.L (108704154): opioid growth factor receptor [K27951]
* ogfrl1.S (108718001): opioid growth factor receptor [K27951]
* ogfr.S (443624): opioid growth factor receptor [K27951]

The pathway described above: Neuroactive ligand-receptor interaction - Xenopus laevis (African clawed frog)
KEGG pathway xla04080
